Phytohormone action > cytokinin > biosynthesis > adenylate isopentenyltransferase
Zoysia japonica ssp. nagirizaki, MapMan bin assignment (PLAZA 5.0)

Identifier: 11.4.1.1
Parent bin: Phytohormone action > cytokinin > biosynthesis

Genes assigned to this bin (7):
Zjn_sc00011.1.g00440.1.am.mk, Zjn_sc00013.1.g07980.1.am.mk, Zjn_sc00014.1.g08080.1.am.mk, Zjn_sc00027.1.g02560.1.sm.mk, Zjn_sc00090.1.g00140.1.am.mk, Zjn_sc00120.1.g00120.1.am.mk, Zjn_sc11730.1.g00010.1.am.mk
